Phospholipid biosynthesis in Clavibacter michiganensis sub sepedonicus ATCC 33113

Genome GCF_000069225.1 (Actinomycetota); 5 of 8 orthologous groups present.

- PlsC, 1-acyl-sn-glycerol-3-phosphate acyltransferase (COG0204; EC 2.3.1.51): CMS_RS02225 (WP_041464315.1, 257 aa), CMS_RS06705 (WP_012298735.1, 229 aa), CMS_RS10135 (WP_041464993.1, 245 aa)
- CdsA, CDP-diglyceride synthetase (COG0575; EC 2.7.7.41): CMS_RS03905 (WP_041464373.1, 346 aa)
- Cls, Phosphatidylserine/phosphatidylglycerophosphate/cardiolipin synthase (COG1502; EC 2.7.8.8): CMS_RS14820 (WP_041464767.1, 489 aa)
- PgsA, Phosphatidylglycerophosphate synthase (COG0558; EC 2.7.8.5): CMS_RS05950 (WP_012298597.1, 209 aa), CMS_RS10470 (WP_012299429.1, 273 aa)
- PgpB, Membrane-associated phospholipid phosphatase (COG0671; EC 3.1.3.27): CMS_RS01895 (WP_012297836.1, 304 aa), CMS_RS01965 (WP_106408669.1, 461 aa), CMS_RS06480 (WP_012298694.1, 249 aa)
Not found in this genome: PlsB (COG2937), Psd (COG0688), PgpA (COG1267)
